Organism: Lupinus albus
Source: MapMan bin assignment (PLAZA 5.0)

Genes assigned to this bin (2):
- Lalb_Chr04g0259631
- Lalb_Chr18g0047741

MapMan bin: Protein translocation > mitochondrion > inner mitochondrion membrane TIM translocation system > component B14-7
Identifier: 23.2.3.8
Parent bin: Protein translocation > mitochondrion > inner mitochondrion membrane TIM translocation system
